Tetrahydrofolylpolyglutamate biosynthesis in Microthyrium microscopicum

Class: Cofactor biosynthesis. Proteins placed by automatic annotation (unreviewed entries).

Member: tetrahydrofolate synthase (EC 6.3.2.17). Genes: BT63DRAFT_435177 (A0A6A6TVA6), BT63DRAFT_420049 (A0A6A6USM6)
  (6S)-5,6,7,8-tetrahydrofolyl-(gamma-L-Glu)(n) + L-glutamate + ATP = (6S)-5,6,7,8-tetrahydrofolyl-(gamma-L-Glu)(n+1) + ADP + phosphate + H(+) [RHEA:10580]
Other members. Genes: BT63DRAFT_420879 (A0A6A6UNK5)
